One subsystem of EMBL GEMs Actinomyces marimammalium DSM 15383, a genome-scale metabolic model of Actinomyces marimammalium DSM 15383: 3 reactions and 6 genes.
The model file names no subsystems; reactions are grouped by the subsystem or pathway that their identifiers have in BiGG, VMH, KEGG or MetaCyc, so a group may be only a fragment of its pathway.

- Menaquinone 8 [cytosol] + Succinate [cytosol] + 2 H+ [periplasm] -> Fumarate [cytosol] + 2 H+ [cytosol] + Menaquinol 8 [cytosol]. Fumarate reductase / succinate dehydrogenase (irreversible) (periplasmic, membrane potential dissipating), encoded by WP_075362123.1 and WP_075362124.1 and WP_084543813.1.
- Myo-Inositol + NAD+ -> H+ + NADH + 2-Inosose in the cytosol. Inositol 2-dehydrogenase (EC 1.1.1.18), encoded by WP_075361058.1 or WP_075361700.1.
- ATP + Phosphate + Pyruvate -> AMP + H+ + Phosphoenolpyruvate + Diphosphate in the cytosol. Pyruvate,phosphate dikinase. (EC 2.7.9.1), encoded by WP_075361713.1.

Genes: WP_075362123.1, WP_075362124.1, WP_084543813.1, WP_075361058.1, WP_075361700.1, WP_075361713.1

Subsystem: Central Metabolism